# PH01001287G0090 targets

Organism: Phyllostachys heterocycla
Source: PlantRegMap
Method: promoter motif matches that lie in conserved elements or pass the FunTFBS conservation filter

Targets with a functional binding site (FunTFBS) (54):
PH01000012G2270, PH01000019G2330, PH01000024G0900, PH01000033G1800, PH01000049G1070, PH01000052G0290, PH01000054G1690, PH01000060G0090, PH01000080G0090, PH01000112G1050, PH01000140G1150, PH01000173G1060, PH01000197G1010, PH01000198G0670, PH01000209G1060, PH01000263G0270, PH01000272G0710, PH01000310G0870, PH01000324G1160, PH01000331G1100, PH01000354G0190, PH01000376G0870, PH01000378G0440, PH01000393G0110, PH01000468G0130,
PH01000548G0610, PH01000551G0190, PH01000567G0350, PH01000680G0450, PH01000697G0800, PH01000761G0320, PH01000857G0540, PH01000868G0480, PH01001209G0040, PH01001283G0360, PH01001285G0150, PH01001366G0120, PH01001405G0460, PH01001428G0280, PH01001444G0130, PH01001724G0360, PH01001887G0100, PH01002002G0020, PH01002392G0200, PH01002619G0140, PH01002711G0120, PH01002785G0180, PH01003351G0230, PH01003579G0080, PH01003790G0160,
PH01003907G0020, PH01004200G0090, PH01005515G0070, PH01005958G0010

Targets with a motif in a conserved element (147):
PH01000123G1050, PH01002017G0200, PH01005076G0020, PH01004495G0130, PH01000104G0480, PH01001170G0500, PH01000390G0450, PH01000014G2170, PH01000064G0890, PH01000393G0170, PH01000374G0880, PH01001067G0170, PH01001592G0030, PH01000002G1670, PH01000428G0330, PH01001105G0500, PH01005189G0060, PH01003449G0170, PH01003057G0130, PH01002527G0180, PH01000178G1300, PH01000075G0480, PH01003147G0100, PH01000135G0980, PH01000775G0560,
PH01001681G0010, PH01001423G0290, PH01000363G1030, PH01000268G0130, PH01001450G0440, PH01004026G0140, PH01000307G0580, PH01000028G0160, PH01000062G1700, PH01001036G0150, PH01000118G1330, PH01000300G1100, PH01000032G2110, PH01000816G0480, PH01002373G0150, PH01000054G0380, PH01000306G1110, PH01000207G0080, PH01003883G0030, PH01001536G0090, PH01001987G0080, PH01000090G0490, PH01003890G0060, PH01000562G0570, PH01000001G1650,
PH01001044G0430, PH01002165G0280, PH01003604G0060, PH01000265G0010, PH01004538G0050, PH01002995G0150, PH01002076G0320, PH01000080G1510, PH01001450G0410, PH01003244G0020, PH01000164G1380, PH01000053G1120, PH01001686G0270, PH01001566G0280, PH01001786G0270, PH01000401G0830, PH01000254G1080, PH01000295G0240, PH01005966G0020, PH01000133G1150, PH01000407G0060, PH01002084G0140, PH01004743G0100, PH01000139G1200, PH01003018G0210,
PH01005704G0040, PH01000001G0950, PH01000925G0590, PH01001285G0460, PH01001809G0330, PH01000321G0390, PH01000090G0510, PH01000473G0980, PH01000015G2120, PH01001010G0080, PH01003083G0090, PH01000729G0100, PH01000053G2340, PH01001274G0330, PH01001095G0280, PH01000243G0160, PH01001447G0440, PH01000101G1030, PH01005513G0010, PH01001425G0150, PH01000687G0920, PH01002656G0160, PH01000716G0610, PH01001951G0130, PH01002560G0300,
PH01000533G0580, PH01000001G3620, PH01000023G0380, PH01000060G0310, PH01001797G0270, PH01000349G1020, PH01001548G0290, PH01000189G0260, PH01000003G0200, PH01000675G0100, PH01003247G0200, PH01001892G0330, PH01000113G0380, PH01003206G0110, PH01002763G0010, PH01000374G0210, PH01000228G0430, PH01005670G0050, PH01000621G0310, PH01004160G0100, PH01000152G1180, PH01000465G0850, PH01001008G0490, PH01002069G0360, PH01000632G0220,
PH01000468G0190, PH01003208G0110, PH01000256G0290, PH01000000G1660, PH01000932G0110, PH01001690G0200, PH01004020G0070, PH01000093G1330, PH01005299G0070, PH01002067G0300, PH01001590G0250, PH01001992G0080, PH01002057G0210, PH01002968G0230, PH01001601G0450, PH01004366G0020, PH01000001G5130, PH01000041G1200, PH01000332G0140, PH01000084G1920, PH01003769G0010, PH01000288G0160
